Organism: Lotus japonicus
Source: MapMan bin assignment (MapMan store resource 543)

Genes assigned to this bin (1):
- lotjagi1g1v0671600

MapMan bin: Protein biosynthesis > organelle machinery > mitochondrial ribosome biogenesis > mitochondrial ribosome-associated proteins > ribosome biogenesis GTPase (SIN2)
Identifier: 17.6.1.4.2
Parent bin: Protein biosynthesis > organelle machinery > mitochondrial ribosome biogenesis > mitochondrial ribosome-associated proteins
